# Naphthalene degradation - Marinomonas foliarum
KEGG pathway mfoi00626
Organism: Marinomonas foliarum (Prokaryotes > Bacteria > other Gammaproteobacteria > Marinomonas)
Derived from the reference map by orthology, which does not show that the pathway is active here.
Class: Metabolism > Xenobiotics biodegradation and metabolism

## Reactions
- 1-Hydroxymethylnaphthalene => 1-Naphthaldehyde. 1-Hydroxymethylnaphthalene + NAD+ <=> 1-Naphthaldehyde + NADH + H+ (R06917, EC 1.1.1.1). Catalysed by S-(hydroxymethyl)glutathione dehydrogenase / alcohol dehydrogenase: JSY38_12780; alcohol dehydrogenase, propanol-preferring: JSY38_10190, adhP (JSY38_10200).
- (2-Naphthyl)methanol => 2-Naphthaldehyde. (2-Naphthyl)methanol + NAD+ <=> 2-Naphthaldehyde + NADH + H+ (R06927, EC 1.1.1.1). Catalysed by S-(hydroxymethyl)glutathione dehydrogenase / alcohol dehydrogenase: JSY38_12780; alcohol dehydrogenase, propanol-preferring: JSY38_10190, adhP.
